MapMan bin: Protein modification > phosphorylation > TKL protein kinase superfamily > protein kinase (LRR-V)
Species: Brassica oleracea
Database: MapMan bin assignment (PLAZA 5.0)
Identifier: 18.4.1.5
Parent bin: Protein modification > phosphorylation > TKL protein kinase superfamily

Genes assigned to this bin (11):
BolC1t01582H, BolC1t04970H, BolC1t05147H, BolC3t15993H, BolC3t20684H, BolC3t21496H, BolC5t33981H, BolC5t34157H, BolC6t36026H, BolC6t40303H, BolC9t53205H
